A KEGG organism pathway
Organism: Streptomyces hawaiiensis (Prokaryotes > Bacteria > Actinomycetota > Streptomyces)
The steps and any description are KEGG's general ones. This genome's genes are matched to them by orthology.
Only part of this genome's gene assignments is listed here.

Reaction sequence 1:
Step 1: Pyruvate => (S)-2-Acetolactate. (S)-2-Acetolactate + CO2 <=> 2 Pyruvate (R00226, EC 2.2.1.6). Catalysed by acetolactate synthase I/II/III large subunit: CEB94_15190, CEB94_22285, CEB94_28805; acetolactate synthase I/III small subunit: CEB94_28810.
Step 2: (S)-2-Acetolactate <=> 3-Hydroxy-3-methyl-2-oxobutanoic acid (R05071, EC 1.1.1.86). Catalysed by ketol-acid reductoisomerase: CEB94_28815.
Step 3: 3-Hydroxy-3-methyl-2-oxobutanoic acid <=> (R)-2,3-Dihydroxy-3-methylbutanoate. (R)-2,3-Dihydroxy-3-methylbutanoate + NADP+ <=> 3-Hydroxy-3-methyl-2-oxobutanoic acid + NADPH + H+ (R04440, EC 1.1.1.86). Catalysed by ketol-acid reductoisomerase: CEB94_28815.
* Alternative to steps 2-3: (S)-2-Acetolactate => (R)-2,3-Dihydroxy-3-methylbutanoate. (R)-2,3-Dihydroxy-3-methylbutanoate + NADP+ <=> (S)-2-Acetolactate + NADPH + H+ (R04439, EC 1.1.1.86). Catalysed by ketol-acid reductoisomerase: CEB94_28815.
Step 4: (R)-2,3-Dihydroxy-3-methylbutanoate => 3-Methyl-2-oxobutanoic acid. (R)-2,3-Dihydroxy-3-methylbutanoate <=> 3-Methyl-2-oxobutanoic acid + H2O (R04441, EC 4.2.1.9). Catalysed by dihydroxy-acid dehydratase: CEB94_23205.
Step 5: 3-Methyl-2-oxobutanoic acid => L-Valine. L-Valine + 2-Oxoglutarate <=> 3-Methyl-2-oxobutanoic acid + L-Glutamate (R01214, EC 2.6.1.42). Catalysed by branched-chain amino acid aminotransferase: CEB94_08080, CEB94_28895.
Step 6: New starting compound: 2-Oxobutanoate => (S)-2-Aceto-2-hydroxybutanoate. Pyruvate + 2-Oxobutanoate <=> (S)-2-Aceto-2-hydroxybutanoate + CO2 (R08648, EC 2.2.1.6). Catalysed by acetolactate synthase I/II/III large subunit: CEB94_15190, CEB94_22285, CEB94_28805; acetolactate synthase I/III small subunit: CEB94_28810.
Step 7: (S)-2-Aceto-2-hydroxybutanoate <=> (R)-3-Hydroxy-3-methyl-2-oxopentanoate (R05069, EC 1.1.1.86). Catalysed by ketol-acid reductoisomerase: CEB94_28815.
Step 8: (R)-3-Hydroxy-3-methyl-2-oxopentanoate <=> (R)-2,3-Dihydroxy-3-methylpentanoate. (R)-2,3-Dihydroxy-3-methylpentanoate + NADP+ <=> (R)-3-Hydroxy-3-methyl-2-oxopentanoate + NADPH + H+ (R05068, EC 1.1.1.86). Catalysed by ketol-acid reductoisomerase: CEB94_28815.
Step 9: (R)-2,3-Dihydroxy-3-methylpentanoate => (S)-3-Methyl-2-oxopentanoic acid. (R)-2,3-Dihydroxy-3-methylpentanoate <=> (S)-3-Methyl-2-oxopentanoic acid + H2O (R05070, EC 4.2.1.9). Catalysed by dihydroxy-acid dehydratase: CEB94_23205.
Step 10: (S)-3-Methyl-2-oxopentanoic acid => L-Isoleucine. L-Isoleucine + 2-Oxoglutarate <=> (S)-3-Methyl-2-oxopentanoic acid + L-Glutamate (R02199, EC 2.6.1.42). Catalysed by branched-chain amino acid aminotransferase: CEB94_08080, CEB94_28895.

Reaction sequence 2 (genes listed for only part of it):
Step 1: 3-Methyl-2-oxobutanoic acid + Acetyl-CoA => alpha-Isopropylmalate. alpha-Isopropylmalate + CoA <=> Acetyl-CoA + 3-Methyl-2-oxobutanoic acid + H2O (R01213, EC 2.3.3.13). Catalysed by 2-isopropylmalate synthase: CEB94_28925.
Step 2: alpha-Isopropylmalate <=> (2R,3S)-3-Isopropylmalate. alpha-Isopropylmalate <=> 2-Isopropylmaleate + H2O (R03968, EC 4.2.1.33). Catalysed by 3-isopropylmalate/(R)-2-methylmalate dehydratase large subunit: leuC (CEB94_29085); 3-isopropylmalate/(R)-2-methylmalate dehydratase small subunit: leuD (CEB94_29090). Then: (2R,3S)-3-Isopropylmalate <=> 2-Isopropylmaleate + H2O (R04001, EC 4.2.1.33). Catalysed by 3-isopropylmalate/(R)-2-methylmalate dehydratase large subunit: leuC; 3-isopropylmalate/(R)-2-methylmalate dehydratase small subunit: leuD.
Step 3: (2R,3S)-3-Isopropylmalate => 4-Methyl-2-oxopentanoate. Reaction R04426 then R01652.

Further reactions:
* L-Threonine => 2-Oxobutanoate. L-Threonine <=> 2-Oxobutanoate + Ammonia (R00996, EC 4.3.1.19). Catalysed by threonine dehydratase: CEB94_02840.
* (R)-2-Methylmalate => 2-Methylmaleate. (R)-2-Methylmalate <=> 2-Methylmaleate + H2O (R03896, EC 4.2.1.35). Catalysed by 3-isopropylmalate/(R)-2-methylmalate dehydratase large subunit: leuC; 3-isopropylmalate/(R)-2-methylmalate dehydratase small subunit: leuD.
* 2-Methylmaleate => D-erythro-3-Methylmalate. 2-Methylmaleate + H2O <=> D-erythro-3-Methylmalate (R03898, EC 4.2.1.35). Catalysed by 3-isopropylmalate/(R)-2-methylmalate dehydratase large subunit: leuC; 3-isopropylmalate/(R)-2-methylmalate dehydratase small subunit: leuD.
* 3-Methyl-2-oxobutanoic acid <=> L-Valine. L-Valine + Pyruvate <=> 3-Methyl-2-oxobutanoic acid + L-Alanine (R01215, EC 2.6.1.66). Catalysed by alanine-synthesizing transaminase: CEB94_26140, CEB94_32900.
* L-Leucine <=> 4-Methyl-2-oxopentanoate. L-Leucine + 2-Oxoglutarate <=> 4-Methyl-2-oxopentanoate + L-Glutamate (R01090, EC 2.6.1.42). Catalysed by branched-chain amino acid aminotransferase: CEB94_08080, CEB94_28895.

The pathway described above: Valine, leucine and isoleucine biosynthesis - Streptomyces hawaiiensis
KEGG pathway shaw00290
Class: Metabolism > Amino acid metabolism

Modules complete in this genome:
* Valine/isoleucine biosynthesis, pyruvate => valine / 2-oxobutanoate => isoleucine (M00019)
* Isoleucine biosynthesis, threonine => 2-oxobutanoate => isoleucine (M00570)
* Leucine biosynthesis, 2-oxoisovalerate => 2-oxoisocaproate (M00432)
